One subsystem of AGORA2 Prevotella pleuritidis F0068, a genome-scale metabolic model of Prevotella pleuritidis F0068, version 2.01: 11 reactions and 10 genes.
Reactions are grouped by the subsystem they have in other AGORA2 strains.

- N6-(1,2-Dicarboxyethyl)-AMP ⇌ AMP + Fumarate in the cytoplasm. adenylsuccinate lyase (EC 4.3.2.2), encoded by HMPREF1218_RS06845.
- (S)-2-[5-Amino-1-(5-phospho-D-ribosyl)imidazole-4-carboxamido]succinate ⇌ 5-Amino-1-(5-Phospho-D-ribosyl)imidazole-4-carboxamide + Fumarate in the cytoplasm. adenylosuccinate lyase (EC 4.3.2.2), encoded by HMPREF1218_RS06845.
- 10-Formyltetrahydrofolate + 5-Amino-1-(5-Phospho-D-ribosyl)imidazole-4-carboxamide ⇌ 5-Formamido-1-(5-phospho-D-ribosyl)imidazole-4-carboxamide + 5,6,7,8-Tetrahydrofolate in the cytoplasm. Phosphoribosylaminoimidazolecarboxamide Formyltransferase (EC 2.1.2.3), encoded by (HMPREF1218_RS09095 or HMPREF1218_RS09445) and (HMPREF1218_RS09445 or HMPREF1218_RS09095).
- H2O + IMP ⇌ 5-Formamido-1-(5-phospho-D-ribosyl)imidazole-4-carboxamide in the cytoplasm. IMP Cyclohydrolase (EC 2.1.2.3, 3.5.4.10), encoded by (HMPREF1218_RS09445 or HMPREF1218_RS09095) and (HMPREF1218_RS09095 or HMPREF1218_RS09445).
- L-glutamine + H2O + 5-Phospho-alpha-D-ribose 1-diphosphate → L-glutamate + Diphosphate + 5-Phospho-beta-D-ribosylamine in the cytoplasm. Glutamine Phosphoribosyldiphosphate Amidotransferase (EC 2.4.2.14), encoded by HMPREF1218_RS01645.
- ATP + Glycine + 5-Phospho-beta-D-ribosylamine → ADP + N1-(5-Phospho-D-ribosyl)glycinamide + H+ + phosphate in the cytoplasm. phosphoribosylglycinamide synthetase (EC 6.3.4.13), encoded by HMPREF1218_RS04215.
- 10-Formyltetrahydrofolate + N1-(5-Phospho-D-ribosyl)glycinamide → N2-Formyl-N1-(5-phospho-D-ribosyl)glycinamide + H+ + 5,6,7,8-Tetrahydrofolate in the cytoplasm. phosphoribosylglycinamide formyltransferase, irreversible (EC 2.1.2.2), encoded by HMPREF1218_RS04575.
- ATP + N2-Formyl-N1-(5-phospho-D-ribosyl)glycinamide + L-glutamine + H2O → ADP + 2-(Formamido)-N1-(5-phospho-D-ribosyl)acetamidine + L-glutamate + H+ + phosphate in the cytoplasm. Phosphoribosylformylglycinamidine Synthase (EC 6.3.5.3), encoded by HMPREF1218_RS05500 and HMPREF1218_RS05500 and unknown gene.
- ATP + 2-(Formamido)-N1-(5-phospho-D-ribosyl)acetamidine → ADP + 5-amino-1-(5-phospho-D-ribosyl)imidazole + 2 H+ + phosphate in the cytoplasm. phosphoribosylaminoimidazole synthase (EC 6.3.3.1), encoded by HMPREF1218_RS07980.
- 5-amino-1-(5-phospho-D-ribosyl)imidazole + ATP + Bicarbonate → 5-amino-1-(5-phospho-D-ribosyl)imidazole-4-carboxylate + ADP + H+ + phosphate in the cytoplasm. Phosphoribosylaminoimidazole carboxylase (EC 4.1.1.21), encoded by unknown gene and HMPREF1218_RS07640.
- 5-amino-1-(5-phospho-D-ribosyl)imidazole-4-carboxylate + L-aspartate + ATP → (S)-2-[5-Amino-1-(5-phospho-D-ribosyl)imidazole-4-carboxamido]succinate + ADP + H+ + phosphate in the cytoplasm. phosphoribosylaminoimidazolesuccinocarboxamide synthase (EC 6.3.2.6), encoded by HMPREF1218_RS07965.

Genes: HMPREF1218_RS06845, HMPREF1218_RS09095, HMPREF1218_RS09445, HMPREF1218_RS07640, HMPREF1218_RS04575, HMPREF1218_RS01645, HMPREF1218_RS04215, HMPREF1218_RS07980, HMPREF1218_RS07965, HMPREF1218_RS05500

Subsystem: Purine synthesis